AGORA2 Clostridium sporogenes PA 3679: Purine synthesis
Organism: Clostridium sporogenes PA 3679
11 reactions and 11 genes.

1. adenylsuccinate lyase (ADSL1r), EC 4.3.2.2
   N6-(1,2-Dicarboxyethyl)-AMP <=> AMP + Fumarate  (cytosol)
   Genes: (IYC_RS13830 or purB) or (purB or IYC_RS13830)

2. adenylosuccinate lyase (ADSL2r), EC 4.3.2.2
   (S)-2-[5-Amino-1-(5-phospho-D-ribosyl)imidazole-4-carboxamido]succinate <=> 5-Amino-1-(5-Phospho-D-ribosyl)imidazole-4-carboxamide + Fumarate  (cytosol)
   Genes: (purB or IYC_RS13830) or (purB or IYC_RS13830)

3. Phosphoribosylaminoimidazolecarboxamide Formyltransferase (AICART), EC 2.1.2.3
   10-Formyltetrahydrofolate + 5-Amino-1-(5-Phospho-D-ribosyl)imidazole-4-carboxamide <=> 5-Formamido-1-(5-phospho-D-ribosyl)imidazole-4-carboxamide + 5,6,7,8-Tetrahydrofolate  (cytosol)
   Genes: 1075091.3.2806_12.peg

4. IMP Cyclohydrolase (IMPC), EC 2.1.2.3, 3.5.4.10
   H2O + IMP <=> 5-Formamido-1-(5-phospho-D-ribosyl)imidazole-4-carboxamide  (cytosol)
   Genes: 1075091.3.2806_12.peg

5. Glutamine Phosphoribosyldiphosphate Amidotransferase (GLUPRT), EC 2.4.2.14
   L-glutamine + H2O + 5-Phospho-alpha-D-ribose 1-diphosphate => L-glutamate + Diphosphate + 5-Phospho-beta-D-ribosylamine  (cytosol)
   Genes: 1075091.3.2809.peg or 1075091.3.3871.peg

6. phosphoribosylglycinamide synthetase (PRAGS), EC 6.3.4.13
   ATP + Glycine + 5-Phospho-beta-D-ribosylamine => ADP + N1-(5-Phospho-D-ribosyl)glycinamide + H+ + phosphate  (cytosol)
   Genes: 1075091.3.2805.peg

7. phosphoribosylglycinamide formyltransferase, irreversible (GARFTi), EC 2.1.2.2
   10-Formyltetrahydrofolate + N1-(5-Phospho-D-ribosyl)glycinamide => N2-Formyl-N1-(5-phospho-D-ribosyl)glycinamide + H+ + 5,6,7,8-Tetrahydrofolate  (cytosol)
   Genes: 1075091.3.2807_3.peg

8. Phosphoribosylformylglycinamidine Synthase (PRFGS), EC 6.3.5.3
   ATP + N2-Formyl-N1-(5-phospho-D-ribosyl)glycinamide + L-glutamine + H2O => ADP + 2-(Formamido)-N1-(5-phospho-D-ribosyl)acetamidine + L-glutamate + H+ + phosphate  (cytosol)
   Genes: 1075091.3.3145_5_6.peg or 1075091.3.3145_5_6.peg

9. phosphoribosylaminoimidazole synthase (PRAIS), EC 6.3.3.1
   ATP + 2-(Formamido)-N1-(5-phospho-D-ribosyl)acetamidine => ADP + 5-amino-1-(5-phospho-D-ribosyl)imidazole + 2 H+ + phosphate  (cytosol)
   Genes: 1075091.3.2808_8.peg

10. Phosphoribosylaminoimidazole carboxylase (AIRC4), EC 4.1.1.21
   5-amino-1-(5-phospho-D-ribosyl)imidazole + ATP + Bicarbonate => 5-amino-1-(5-phospho-D-ribosyl)imidazole-4-carboxylate + ADP + H+ + phosphate  (cytosol)
   Genes: 1075091.3.2811_22.peg

11. phosphoribosylaminoimidazolesuccinocarboxamide synthase (PRASCSi), EC 6.3.2.6
   5-amino-1-(5-phospho-D-ribosyl)imidazole-4-carboxylate + L-aspartate + ATP => (S)-2-[5-Amino-1-(5-phospho-D-ribosyl)imidazole-4-carboxamido]succinate + ADP + H+ + phosphate  (cytosol)
   Genes: 1075091.3.2810_10.peg

Genes: IYC_RS13830, purB, 1075091.3.2806_12.peg, 1075091.3.2811_22.peg, 1075091.3.2807_3.peg, 1075091.3.2809.peg, 1075091.3.3871.peg, 1075091.3.2805.peg, 1075091.3.2808_8.peg, 1075091.3.2810_10.peg, 1075091.3.3145_5_6.peg